# Cell wall organisation > pectin > rhamnogalacturonan I > modification and degradation > rhamnogalacturonan-I O-acetyltransferase (TBL)

Organism: Eucalyptus grandis
Source: MapMan bin assignment (PLAZA 5.0)

Genes assigned to this bin (3):
- LOC104457016 (protein trichome birefringence-like 11)
- LOC104424724 (protein trichome birefringence-like 10)
- LOC104414878 (protein trichome birefringence-like 10)

Identifier: 21.3.2.2.2
Parent bin: Cell wall organisation > pectin > rhamnogalacturonan I > modification and degradation
